Protein biosynthesis > translation elongation
Carpinus fangiana, MapMan bin assignment (PLAZA 5.0)

Identifier: 17.5
Parent bin: Protein biosynthesis
Child terms with annotated genes: Protein biosynthesis > translation elongation > eEF1 aminoacyl-tRNA binding factor activity (7); Protein biosynthesis > translation elongation > eEF2 mRNA-translocation factor activity (8); Protein biosynthesis > translation elongation > eEF5 poly-P/G elongation factor activity (4)

Protein biosynthesis > translation elongation > eEF1 aminoacyl-tRNA binding factor activity (7):
Cfa010155 Cfa011359 Cfa014934 Cfa014935 Cfa018836 Cfa021050 Cfa026016

Protein biosynthesis > translation elongation > eEF2 mRNA-translocation factor activity (8):
Cfa004943 Cfa005566 Cfa006359 Cfa006669 Cfa010190 Cfa018527 Cfa020057 Cfa025460

Protein biosynthesis > translation elongation > eEF5 poly-P/G elongation factor activity (4):
- Cfa003130
- Cfa002394
- Cfa008918
- Cfa019280
